A KEGG organism pathway
Organism: Actinobacillus genomosp. 1 (Prokaryotes > Bacteria > other Gammaproteobacteria > Actinobacillus)
Genes are placed on KEGG's reference pathway by orthology. The organism may not use every step.

Reactions:
- 7-Methyl-3-oxo-6-octenoyl-CoA => 5-Methylhex-4-enoyl-CoA. 7-Methyl-3-oxo-6-octenoyl-CoA + CoA <=> 5-Methylhex-4-enoyl-CoA + Acetyl-CoA (R08091, EC 2.3.1.16). Catalysed by acetyl-CoA acyltransferase: NYR63_04810.
- (2E)-5-Methylhexa-2,4-dienoyl-CoA => 3-Hydroxy-5-methylhex-4-enoyl-CoA. (2E)-5-Methylhexa-2,4-dienoyl-CoA + H2O <=> 3-Hydroxy-5-methylhex-4-enoyl-CoA (R08093, EC 4.2.1.17). Catalysed by 3-hydroxyacyl-CoA dehydrogenase / enoyl-CoA hydratase / 3-hydroxybutyryl-CoA epimerase: NYR63_04815.
- 3-Hydroxy-5-methylhex-4-enoyl-CoA => 5-Methyl-3-oxo-4-hexenoyl-CoA. 3-Hydroxy-5-methylhex-4-enoyl-CoA + NAD+ <=> 5-Methyl-3-oxo-4-hexenoyl-CoA + NADH + H+ (R08094, EC 1.1.1.35). Catalysed by 3-hydroxyacyl-CoA dehydrogenase / enoyl-CoA hydratase / 3-hydroxybutyryl-CoA epimerase: NYR63_04815.
- 5-Methyl-3-oxo-4-hexenoyl-CoA => 3-Methylcrotonyl-CoA. 5-Methyl-3-oxo-4-hexenoyl-CoA + CoA <=> 3-Methylcrotonyl-CoA + Acetyl-CoA (R08095, EC 2.3.1.16). Catalysed by acetyl-CoA acyltransferase: NYR63_04810.
- cis-2-Methyl-5-isopropylhexa-2,5-dienoyl-CoA => 3-Hydroxy-2,6-dimethyl-5-methylene-heptanoyl-CoA. cis-2-Methyl-5-isopropylhexa-2,5-dienoyl-CoA + H2O <=> 3-Hydroxy-2,6-dimethyl-5-methylene-heptanoyl-CoA (R06411, EC 4.2.1.17). Catalysed by 3-hydroxyacyl-CoA dehydrogenase / enoyl-CoA hydratase / 3-hydroxybutyryl-CoA epimerase: NYR63_04815.
- trans-2-Methyl-5-isopropylhexa-2,5-dienoyl-CoA => 3-Hydroxy-2,6-dimethyl-5-methylene-heptanoyl-CoA. trans-2-Methyl-5-isopropylhexa-2,5-dienoyl-CoA + H2O <=> 3-Hydroxy-2,6-dimethyl-5-methylene-heptanoyl-CoA (R06412, EC 4.2.1.17). Catalysed by 3-hydroxyacyl-CoA dehydrogenase / enoyl-CoA hydratase / 3-hydroxybutyryl-CoA epimerase: NYR63_04815.

This pathway is Pinene, camphor and geraniol degradation - Actinobacillus genomosp. 1.
KEGG pathway agp00907
Class: Metabolism > Metabolism of terpenoids and polyketides
